A KEGG organism pathway
Organism: Oleiharenicola sp. Vm1 (Prokaryotes > Bacteria > Verrucomicrobiota > Oleiharenicola)
Projected from a reference pathway through KEGG orthologs, so not all of it need apply to this organism.
Only part of this genome's gene assignments is listed here.

[Interactions and regulation (reference wiring, genes placed by orthology)]
- lpxA activates KDO2-lipid A.

[Genes]
- lpxA (ACMYLB_15985): acyl-ACP--UDP-N-acetylglucosamine O-acyltransferase [K00677; EC 2.3.1.129]
- ACMYLB_06415: efflux RND transporter permease subunit [K18138]

Name of this pathway: Cationic antimicrobial peptide (CAMP) resistance - Oleiharenicola sp. Vm1
KEGG pathway olv01503
Class: Human Diseases > Drug resistance: antimicrobial

Cationic antimicrobial peptides (CAMPs) play an important role in host defense against microbial infection and are key components of the innate immune response. These are found among all classes of life ranging from prokaryotes to humans. In addition to the natural peptides, thousands of synthetic variants have been produced. CAMPs weaken the integrity of the bacterial inner and outer membranes and subsequently kill bacterial cells. On the other hand, bacteria have developed a number of mechanisms against CAMPs. These resistance mechanisms include decreased affinity to CAMPs by substitution of anionic cell surface constituents with cationic molecules; biosynthesis and crosslinking of cell envelope components; external trapping mechanisms that bind or neutralize the CAMPs by direct secretion of proteins, or the release of CAMPs binding molecules from the host cell surface; membrane efflux pumps; and production of peptidases.
